PHAs Metabolism in Pseudoxanthomonas indica P15
Subsystem of EMBL GEMs Pseudoxanthomonas indica P15, a genome-scale metabolic model of Pseudoxanthomonas indica P15. It holds 10 reactions and 1 gene.
The model file names no subsystems; reactions are grouped by the subsystem or pathway that their identifiers have in BiGG, VMH, KEGG or MetaCyc, so a group may be only a fragment of its pathway.

- (R)-3-Hydroxydecanoyl-[acyl-carrier protein] + CoA <-> Acyl carrier protein + (R)-Hydroxydecanoyl-CoA in the cytosol. 3 Hydroxyacyl ACPCoA Transacylase, no gene assigned.
- (R)-3-Hydroxydodecanoyl-[acyl-carrier protein] + CoA <-> Acyl carrier protein + (R)-3-Hydroxydodecanoyl-CoA in the cytosol. 3 Hydroxyacyl ACPCoA Transacylase, no gene assigned.
- (R)-3-Hydroxytetradecanoyl-[acyl-carrier protein] + CoA <-> Acyl carrier protein + (R)-3-hydroxytetradecanoyl-coa in the cytosol. 3 Hydroxyacyl ACPCoA Transacylase, no gene assigned.
- (R)-3-Hydroxyhexanoyl-[acyl-carrier protein] + CoA <-> Acyl carrier protein + (R)-Hydroxyhexanoyl-CoA in the cytosol. 3 Hydroxyacyl ACPCoA Transacylase, no gene assigned.
- (R)-3-Hydroxyoctanoyl-[acyl-carrier protein] + CoA <-> Acyl carrier protein + (R)-Hydroxyoctanoyl-CoA in the cytosol. 3 Hydroxyacyl ACPCoA Transacylase, no gene assigned.
- 3-Oxooctanoyl-CoA + H+ + NADPH <-> NADP+ + (R)-Hydroxyoctanoyl-CoA in the cytosol. 3R  3 Hydroxyacyl CoANADP oxidoreductase (EC 1.1.1.36), encoded by WP_079725430.1.
- 3-Oxohexanoyl-CoA + H+ + NADPH <-> NADP+ + (R)-Hydroxyhexanoyl-CoA in the cytosol. 3R  3 Hydroxyacyl CoANADP oxidoreductase (EC 1.1.1.36), encoded by WP_079725430.1.
- 3-Oxotetradecanoyl-CoA + H+ + NADPH <-> NADP+ + (R)-3-hydroxytetradecanoyl-coa in the cytosol. 3R  3 Hydroxyacyl CoANADP oxidoreductase (EC 1.1.1.36), encoded by WP_079725430.1.
- 3-Oxododecanoyl-CoA + H+ + NADPH <-> NADP+ + (R)-3-Hydroxydodecanoyl-CoA in the cytosol. R  Hydroxyacyl CoANADP oxidoreductase, encoded by WP_079725430.1.
- 3-Oxodecanoyl-CoA + H+ + NADPH <-> NADP+ + (R)-Hydroxydecanoyl-CoA in the cytosol. 3R  3 Hydroxyacyl CoANADP oxidoreductase (EC 1.1.1.36), encoded by WP_079725430.1.